Target: Entpd5
Organism: Mus musculus (translated from human by orthology)
Evidence: text mining, prediction, high-throughput screens or automatic expansion of pathway diagrams; not curated as such by hand
Identifier: Q9WUZ9
Protein name: Ectonucleoside triphosphate diphosphohydrolase 5

Text-mined or predicted regulation:
- Transcription factors without a cited paper, each regulates transcription of Entpd5: Bmal1, Esr2, Etv4 [ReMap, DoRothEA confidence D]; Cebpa, Ctcf, Esr1, Ets1, Foxa1, Gata3, Hnf4a, Tfap2c [PAZAR, DoRothEA confidence D]; E2f1 [ENCODE-proximal]